Peptidyl-diphthamide biosynthesis in Drosophila willistoni

Class: Protein modification. Proteins placed by automatic annotation (unreviewed entries).

Member: diphthine--ammonia ligase (EC 6.3.1.14). Genes: Dwil\GK18322 (Dwil_GK18322, B4NPM5)
  diphthine-[translation elongation factor 2] + NH4(+) + ATP = diphthamide-[translation elongation factor 2] + AMP + diphosphate + H(+) [RHEA:19753]
Member: 2-(3-amino-3-carboxypropyl)histidine synthase (EC 2.5.1.108). Genes: Dwil\GK12405 (Dwil_GK12405, B4N4M0)
  L-histidyl-[translation elongation factor 2] + S-adenosyl-L-methionine = 2-[(3S)-amino-3-carboxypropyl]-L-histidyl-[translation elongation factor 2] + S-methyl-5'-thioadenosine + H(+) [RHEA:36783]
Member: diphthine methyl ester synthase (EC 2.1.1.314). Genes: Dwil\GK11785 (Dwil_GK11785, B4NAV5)
  2-[(3S)-amino-3-carboxypropyl]-L-histidyl-[translation elongation factor 2] + 4 S-adenosyl-L-methionine = diphthine methyl ester-[translation elongation factor 2] + 4 S-adenosyl-L-homocysteine + 3 H(+) [RHEA:42652]
Other members. Genes: Dwil\GK13830 (Dwil_GK13830, B4NJ54)
